# Carbon fixation pathways in prokaryotes - Aquiluna borgnonia
KEGG pathway aqg00720
Organism: Aquiluna borgnonia (Prokaryotes > Bacteria > Actinomycetota > Aquiluna)
Genes are placed on KEGG's reference pathway by orthology. The organism may not use every step.
Class: Metabolism > Energy metabolism

## Reactions
- Succinate <=> Fumarate. Quinone + Succinate <=> Hydroquinone + Fumarate (R02164, EC 1.3.5.1). Catalysed by succinate dehydrogenase flavoprotein subunit: HRU87_01185; succinate dehydrogenase iron-sulfur subunit: HRU87_01180; succinate dehydrogenase cytochrome b subunit: sdhC (HRU87_01195); succinate dehydrogenase membrane anchor subunit: HRU87_01190.
- Fumarate <=> (S)-Malate. (S)-Malate <=> Fumarate + H2O (R01082, EC 4.2.1.2). Catalysed by fumarate hydratase, class II: HRU87_01960.
- Pyruvate => Oxaloacetate. ATP + Pyruvate + HCO3- <=> ADP + Orthophosphate + Oxaloacetate (R00344, EC 6.4.1.1). Catalysed by pyruvate carboxylase: HRU87_04280.
- Succinate => Succinyl-CoA. ATP + Succinate + CoA <=> ADP + Orthophosphate + Succinyl-CoA (R00405, EC 6.2.1.5). Catalysed by succinyl-CoA synthetase alpha subunit: sucD (HRU87_01040); succinyl-CoA synthetase beta subunit: sucC (HRU87_01035).
- 2-Oxoglutarate => Isocitrate. Isocitrate + NADP+ <=> 2-Oxoglutarate + CO2 + NADPH + H+ (R00267, EC 1.1.1.42). Catalysed by isocitrate dehydrogenase: HRU87_01080.
- Isocitrate => cis-Aconitate. Isocitrate <=> cis-Aconitate + H2O (R01900, EC 4.2.1.3). Catalysed by aconitate hydratase: acnA (HRU87_03350).
- cis-Aconitate => Citrate. Citrate <=> cis-Aconitate + H2O (R01325, EC 4.2.1.3). Catalysed by aconitate hydratase: acnA.
- 10-Formyltetrahydrofolate => 5,10-Methenyltetrahydrofolate. 5,10-Methenyltetrahydrofolate + H2O <=> 10-Formyltetrahydrofolate + H+ (R01655, EC 3.5.4.9). Catalysed by methylenetetrahydrofolate dehydrogenase (NADP+) / methenyltetrahydrofolate cyclohydrolase: HRU87_01100.
- 5,10-Methenyltetrahydrofolate => 5,10-Methylenetetrahydrofolate. 5,10-Methylenetetrahydrofolate + NADP+ <=> 5,10-Methenyltetrahydrofolate + NADPH (R01220, EC 1.5.1.5). Catalysed by methylenetetrahydrofolate dehydrogenase (NADP+) / methenyltetrahydrofolate cyclohydrolase: HRU87_01100.
- 5,10-Methylenetetrahydrofolate => 5-Methyltetrahydrofolate. 5-Methyltetrahydrofolate + NAD+ <=> 5,10-Methylenetetrahydrofolate + NADH + H+ (R07168, EC 1.5.1.54). Catalysed by methylenetetrahydrofolate reductase (NADH): HRU87_04310.
- Acetate => Acetyl-CoA. ATP + Acetate + CoA <=> AMP + Diphosphate + Acetyl-CoA (R00235, EC 6.2.1.1). Catalysed by acetyl-CoA synthetase: acs (HRU87_05565).
